L-tryptophan biosynthesis in Streptococcus rubneri

Class: Amino-acid biosynthesis. Proteins placed by automatic annotation (unreviewed entries).

Sub-pathway: L-tryptophan from chorismate
Step 5 of 5: tryptophan synthase (EC 4.2.1.20). Genes: trpB (E5S68_00225, A0A4Z1DV61)
  (1S,2R)-1-C-(indol-3-yl)glycerol 3-phosphate + L-serine = D-glyceraldehyde 3-phosphate + L-tryptophan + H2O [RHEA:10532]
